# Two-component system - Blautia wexlerae
KEGG pathway bwx02020
Organism: Blautia wexlerae (Prokaryotes > Bacteria > Clostridia > Blautia)
Projected from a reference pathway through KEGG orthologs, so not all of it need apply to this organism.
Class: Environmental Information Processing > Signal transduction

[Interactions and regulation (reference wiring, genes placed by orthology)]
  Orthophosphate is linked to NQ550_18495 [phoR] (relation type not given).
  NQ550_18495 [phoR] activates NQ550_03435 [phoB1]/NQ550_14055 [phoB1] by phosphorylation.
  Potassium cation activates NQ550_07375 [kdpD].
  NQ550_07375 [kdpD] activates NQ550_07380 [kdpE] by phosphorylation.
  NQ550_08740 [vanSB]/NQ550_13035 [vanSC] activates vanR/NQ550_08735 [vanRB] by phosphorylation.
  NQ550_12625 [nisK]/NQ550_19690 [nisK]/NQ550_21765 [nisK] activates NQ550_12630 [nisR]/NQ550_19685 [nisR]/NQ550_21770 [nisR] by phosphorylation.
  NQ550_12630 [nisR]/NQ550_19685 [nisR]/NQ550_21770 [nisR] induces expression of NQ550_12625 [nisK]/NQ550_19690 [nisK]/NQ550_21765 [nisK], NQ550_12630 [nisR]/NQ550_19685 [nisR]/NQ550_21770 [nisR], NQ550_19680 [nisI], NQ550_16565 [nisF]/NQ550_19665 [nisF], NQ550_19670 [nisE] and NQ550_19675 [nisG].
  NQ550_05675 [agrD] is linked to NQ550_10120 [agrC] via AIP-1/AIP-2/AIP-3.
  NQ550_10120 [agrC] activates NQ550_10110 [agrA] by phosphorylation.
  NQ550_18840 [yesM]/NQ550_19220 [yesM] activates NQ550_04825 [yesN] group (NQ550_04825 [yesN], NQ550_05600 [yesN], NQ550_17835 [yesN], NQ550_19215 [yesN]) by phosphorylation.

[Genes]
  NQ550_18495: ATP-binding protein [K07636; EC 2.7.13.3]
  NQ550_03435: response regulator transcription factor [K07658]
  NQ550_14055: response regulator transcription factor [K07658]
  NQ550_18520: substrate-binding domain-containing protein [K02040]
  NQ550_02830: trypsin-like peptidase domain-containing protein [K04771; EC 3.4.21.107]
  NQ550_07375: DUF4118 domain-containing protein [K07646; EC 2.7.13.3]
  NQ550_07380: response regulator transcription factor [K07667]
  NQ550_11780: response regulator transcription factor [K07775]
  dnaA (NQ550_00005): chromosomal replication initiator protein DnaA [K02313]
  NQ550_08740: ATP-binding protein [K18345; EC 2.7.13.3]
  NQ550_13035: HAMP domain-containing histidine kinase [K18350; EC 2.7.13.3]
  NQ550_08735: response regulator transcription factor [K18344]
  vanR (NQ550_13040): VanR-ABDEGLN family response regulator transcription factor [K18349]
  NQ550_12625: HAMP domain-containing histidine kinase [K20487; EC 2.7.13.3]
  NQ550_19690: HAMP domain-containing histidine kinase [K20487; EC 2.7.13.3]
  NQ550_21765: HAMP domain-containing histidine kinase [K20487; EC 2.7.13.3]
  NQ550_12630: response regulator transcription factor [K20488]
  NQ550_19685: response regulator transcription factor [K20488]
  NQ550_21770: response regulator transcription factor [K20488]
  NQ550_19680: NisI/SpaI family lantibiotic immunity lipoprotein [K20489]
  NQ550_16565: ATP-binding cassette domain-containing protein [K20490]
  NQ550_19665: lantibiotic protection ABC transporter ATP-binding protein [K20490]
  NQ550_19670: lantibiotic immunity ABC transporter MutE/EpiE family permease subunit [K20491]
  NQ550_19675: lantibiotic immunity ABC transporter MutG family permease subunit [K20492]
  spo0A (NQ550_14220): sporulation transcription factor Spo0A [K07699]
  NQ550_04710: NAD-dependent malic enzyme [K00027; EC 1.1.1.38]
  NQ550_06800: accessory gene regulator
  NQ550_05675: cyclic lactone autoinducer peptide [K07800]
  NQ550_10120: GHKL domain-containing protein [K07706; EC 2.7.13.3]
  NQ550_10110: LytTR family DNA-binding domain-containing protein [K07707]
  NQ550_01450: holin, BlyA family protein [K02651]
  NQ550_01435: ATPase, T2SS/T4P/T4SS family [K02283; EC 7.4.2.8]
  NQ550_01440: type II secretion system F family protein [K12510]
  NQ550_01445: type II secretion system F family protein [K12511]
  NQ550_06830: glutamine synthetase III [K01915; EC 6.3.1.2]
  NQ550_06900: glutamine synthetase family protein [K01915; EC 6.3.1.2]
  NQ550_14965: glutamine synthetase III [K01915; EC 6.3.1.2]
  NQ550_11230: prepilin-type N-terminal cleavage/methylation domain-containing protein [K02650]
  NQ550_11235: prepilin-type N-terminal cleavage/methylation domain-containing protein [K02650]
  NQ550_08105: response regulator [K03413]
  NQ550_19235: TRAP transporter large permease subunit [K11688]
  NQ550_19230: TRAP transporter small permease [K11689]
  NQ550_18840: histidine kinase [K07718; EC 2.7.13.3]
  NQ550_19220: sensor histidine kinase [K07718; EC 2.7.13.3]
  NQ550_04825: AraC family transcriptional regulator [K07720]
  NQ550_05600: response regulator [K07720]
  NQ550_17835: response regulator [K07720]
  NQ550_19215: response regulator [K07720]
  NQ550_12595: low molecular weight phosphotyrosine protein phosphatase [K25307; EC 3.1.3.48]
  NQ550_16410: ATP-binding protein [K20974; EC 2.7.13.3]
  NQ550_21465: response regulator [K20974; EC 2.7.13.3]
